cholesterol biosynthesis (diatoms) in Ectocarpus fasciculatus
Subsystem of 16bestgem Ectocarpus fasciculatus MALE, a genome-scale metabolic model of Ectocarpus fasciculatus. It holds 6 reactions and 12 genes.

- 31-norcycloartenol → 4α,14α-dimethyl-5α-cholesta-8,24-dien-3β-ol in the cytosol. cycloeucalenol lyase (cyclopropane-decyclizing), encoded by E_fasciculatus_M_contig116_1790_1.
- 3 dioxygen + 3 a reduced [NADPH-hemoprotein reductase] + 4α,14α-dimethyl-5α-cholesta-8,24-dien-3β-ol → 4 H2O + 3 an oxidized [NADPH-hemoprotein reductase] + H+ + 4α-methyl-5α-cholesta-8,14,24-trien-3β-ol + formate in the cytosol. sterol,NADPH:oxygen oxidoreductase (14-methyl cleaving), encoded by (E_fasciculatus_M_contig296_9738_1) or (E_fasciculatus_M_contig111_1548_1 and E_fasciculatus_M_contig678_16303_1).
- 4α-methyl-5α-cholesta-8,14,24-trien-3β-ol + NADPH + H+ → 4α-methyl-zymosterol + NADP+ in the cytosol. sterol,NADPH:oxygen oxidoreductase (14-methyl cleaving), encoded by (E_fasciculatus_M_contig152_4106_1) or (E_fasciculatus_M_contig16_4448_1).
- 4α-methyl-zymosterol + 3 dioxygen + 6 a ferrocytochrome b5 + 5 H+ → 4α-carboxy-5α-cholesta-8,24-dien-3β-ol + 6 a ferricytochrome b5 + 4 H2O in the cytosol. 4-methylsterol monooxygenase, encoded by (E_fasciculatus_M_contig20_6643_1) or (E_fasciculatus_M_contig20_6645_1).
- 5α-cholesta-7,24-dien-3β-ol + 2 a ferrocytochrome b5 + dioxygen + 2 H+ → 2 H2O + 7-dehydrodesmosterol + 2 a ferricytochrome b5 in the cytosol. RXN-11887, encoded by (E_fasciculatus_M_contig413_12785_1) or (E_fasciculatus_M_contig16_4405_1).
- 7-dehydrodesmosterol + NADPH + H+ → desmosterol + NADP+ in the cytosol. RXN66-27, encoded by (E_fasciculatus_M_contig83_17975_1) or (E_fasciculatus_M_contig149_3789_1).

Genes: E_fasciculatus_M_contig116_1790_1, E_fasciculatus_M_contig152_4106_1, E_fasciculatus_M_contig16_4448_1, E_fasciculatus_M_contig296_9738_1, E_fasciculatus_M_contig111_1548_1, E_fasciculatus_M_contig678_16303_1, E_fasciculatus_M_contig413_12785_1, E_fasciculatus_M_contig16_4405_1, E_fasciculatus_M_contig20_6643_1, E_fasciculatus_M_contig20_6645_1, E_fasciculatus_M_contig83_17975_1, E_fasciculatus_M_contig149_3789_1